Organism: Chlamydomonas reinhardtii
Source: MapMan bin assignment (PLAZA 5.0)

Nicotinate transporter (2):
CHLRE_02g094200v5, CHLRE_07g337850v5

Organic cation transporter (2):
- CHLRE_02g100850v5 (uncharacterized protein)
- CHLRE_09g387060v5 (uncharacterized protein)

MapMan bin: Solute transport > carrier-mediated transport > MFS superfamily > OCT family
Identifier: 24.2.2.3
Parent bin: Solute transport > carrier-mediated transport > MFS superfamily
Child terms with annotated genes: Solute transport > carrier-mediated transport > MFS superfamily > OCT family > nicotinate transporter (NiaP) (2); Solute transport > carrier-mediated transport > MFS superfamily > OCT family > organic cation transporter (OCT) (2)
